DNA damage response > nonhomologous end-joining (NHEJ) repair > LIG4-XRCC4 ligase complex
Selaginella moellendorffii, MapMan bin assignment (PLAZA 5.0)

Identifier: 14.4.3
Parent bin: DNA damage response > nonhomologous end-joining (NHEJ) repair
Child terms with annotated genes: DNA damage response > nonhomologous end-joining (NHEJ) repair > LIG4-XRCC4 ligase complex > DNA ligase component LIG4 (1)

DNA damage response > nonhomologous end-joining (NHEJ) repair > LIG4-XRCC4 ligase complex > DNA ligase component LIG4 (1):
- SMO144G0133
